Acetyl-CoA biosynthesis in Streptococcus danieliae

Class: Metabolic intermediate biosynthesis. Proteins placed by automatic annotation (unreviewed entries).

Sub-pathway: acetyl-CoA from acetate
Step 1 of 2: acetate kinase (EC 2.7.2.1). Genes: ackA (HZY93_03605, A0A7X3G861)
  acetate + ATP = acetyl phosphate + ADP [RHEA:11352]
